Organism: Zavarzinia aquatilis. Proteins placed by automatic annotation (unreviewed entries).

Sub-pathway: alpha-ribazole from 5,6-dimethylbenzimidazole
Step 1 of 2: nicotinate-nucleotide--dimethylbenzimidazole phosphoribosyltransferase (EC 2.4.2.21). Genes: cobT (DKG74_07740, A0A317EEI8)
  5,6-dimethylbenzimidazole + nicotinate beta-D-ribonucleotide = alpha-ribazole 5'-phosphate + nicotinate + H(+) [RHEA:11196]

Pathway: alpha-ribazole biosynthesis (nucleoside biosynthesis) in Zavarzinia aquatilis.
